AMP biosynthesis via salvage pathway in Amycolatopsis balhimycina DSM 5908

Class: Purine metabolism. Proteins placed by automatic annotation (unreviewed entries).

Sub-pathway: AMP from ADP
Step 1 of 1: adenylate kinase (EC 2.7.4.3). Genes: adk (DMA12_02810, A0A428X4E8)
  AMP + ATP = 2 ADP [RHEA:12973]

Sub-pathway: AMP from adenine
Step 1 of 1: adenine phosphoribosyltransferase (EC 2.4.2.7). Genes: apt (DMA12_31025, A0A428W7X4)
  AMP + diphosphate = 5-phospho-alpha-D-ribose 1-diphosphate + adenine [RHEA:16609]
